Organism: Chara braunii
Source: MapMan bin assignment (PLAZA 5.0)

Genes assigned to this bin (2):
- CBR_g40367
- CBR_g69623

MapMan bin: Protein homeostasis > proteolysis > serine-type peptidase activities > S28-class serine carboxypeptidase
Identifier: 19.4.2.7
Parent bin: Protein homeostasis > proteolysis > serine-type peptidase activities
